# Histidine metabolism - Chitinophaga horti
KEGG pathway chor00340
Organism: Chitinophaga horti (Prokaryotes > Bacteria > Bacteroidota > Chitinophaga)
Derived from the reference map by orthology, which does not show that the pathway is active here.
Only part of this genome's gene assignments is listed here.
Class: Metabolism > Amino acid metabolism

[Histidine biosynthesis, PRPP => histidine (module M00026, complete in this genome)]
(1) 5-Phospho-alpha-D-ribose 1-diphosphate <=> 1-(5-Phospho-D-ribosyl)-ATP. 1-(5-Phospho-D-ribosyl)-ATP + Diphosphate <=> ATP + 5-Phospho-alpha-D-ribose 1-diphosphate (R01071, EC 2.4.2.17). Catalysed by ATP phosphoribosyltransferase: hisG (MKQ68_01825).
(2) 1-(5-Phospho-D-ribosyl)-ATP => Phosphoribosyl-AMP. 1-(5-Phospho-D-ribosyl)-ATP + H2O <=> Phosphoribosyl-AMP + Diphosphate (R04035, EC 3.6.1.31). Catalysed by phosphoribosyl-AMP cyclohydrolase / phosphoribosyl-ATP pyrophosphohydrolase: hisIE (MKQ68_01895).
(3) Phosphoribosyl-AMP => 5-(5-Phospho-D-ribosylaminoformimino)-1-(5-phosphoribosyl)-imidazole-4-carboxamide. Phosphoribosyl-AMP + H2O <=> 5-(5-Phospho-D-ribosylaminoformimino)-1-(5-phosphoribosyl)-imidazole-4-carboxamide (R04037, EC 3.5.4.19). Catalysed by phosphoribosyl-AMP cyclohydrolase / phosphoribosyl-ATP pyrophosphohydrolase: hisIE.
(4) 5-(5-Phospho-D-ribosylaminoformimino)-1-(5-phosphoribosyl)-imidazole-4-carboxamide <=> N-(5'-Phospho-D-1'-ribulosylformimino)-5-amino-1-(5''-phospho-D-ribosyl)-4-imidazolecarboxamide (R04640, EC 5.3.1.16). Catalysed by phosphoribosylformimino-5-aminoimidazole carboxamide ribotide isomerase: hisA (MKQ68_01885).
(5) N-(5'-Phospho-D-1'-ribulosylformimino)-5-amino-1-(5''-phospho-D-ribosyl)-4-imidazolecarboxamide => D-erythro-1-(Imidazol-4-yl)glycerol 3-phosphate. N-(5'-Phospho-D-1'-ribulosylformimino)-5-amino-1-(5''-phospho-D-ribosyl)-4-imidazolecarboxamide + L-Glutamine <=> D-erythro-1-(Imidazol-4-yl)glycerol 3-phosphate + 1-(5'-Phosphoribosyl)-5-amino-4-imidazolecarboxamide + L-Glutamate (R04558, EC 4.3.2.10). Catalysed by imidazole glycerol-phosphate synthase subunit HisF: hisF (MKQ68_01890), MKQ68_20280; imidazole glycerol-phosphate synthase subunit HisH: hisH (MKQ68_01880), hisH (MKQ68_20285).
(6) D-erythro-1-(Imidazol-4-yl)glycerol 3-phosphate => 3-(Imidazol-4-yl)-2-oxopropyl phosphate. D-erythro-1-(Imidazol-4-yl)glycerol 3-phosphate <=> 3-(Imidazol-4-yl)-2-oxopropyl phosphate + H2O (R03457, EC 4.2.1.19). Catalysed by imidazoleglycerol-phosphate dehydratase / histidinol-phosphatase: hisB (MKQ68_01840).
(7) 3-(Imidazol-4-yl)-2-oxopropyl phosphate <=> L-Histidinol phosphate. L-Histidinol phosphate + 2-Oxoglutarate <=> 3-(Imidazol-4-yl)-2-oxopropyl phosphate + L-Glutamate (R03243, EC 2.6.1.9). Catalysed by histidinol-phosphate aminotransferase: hisC (MKQ68_01835), MKQ68_20170.
(8) L-Histidinol phosphate => L-Histidinol. L-Histidinol phosphate + H2O <=> L-Histidinol + Orthophosphate (R03013, EC 3.1.3.15). Catalysed by imidazoleglycerol-phosphate dehydratase / histidinol-phosphatase: hisB.
(9) L-Histidinol => L-Histidinal. L-Histidinol + NAD+ <=> L-Histidinal + NADH + H+ (R03012, EC 1.1.1.23). Catalysed by histidinol dehydrogenase: hisD (MKQ68_01830).
(10) L-Histidinal => L-Histidine. L-Histidinal + H2O + NAD+ <=> L-Histidine + NADH + H+ (R01163, EC 1.1.1.23). Catalysed by histidinol dehydrogenase: hisD.

[Histidine degradation, histidine => N-formiminoglutamate => glutamate (module M00045, complete in this genome)]
(1) L-Histidine => Urocanate. L-Histidine <=> Urocanate + Ammonia (R01168, EC 4.3.1.3). Catalysed by histidine ammonia-lyase: hutH (MKQ68_15555).
(2) Urocanate => 4-Imidazolone-5-propanoate. 4-Imidazolone-5-propanoate <=> Urocanate + H2O (R02914, EC 4.2.1.49). Catalysed by urocanate hydratase: hutU (MKQ68_15550).
(3) 4-Imidazolone-5-propanoate => N-Formimino-L-glutamate. 4-Imidazolone-5-propanoate + H2O <=> N-Formimino-L-glutamate (R02288, EC 3.5.2.7). Catalysed by imidazolonepropionase: hutI (MKQ68_15545).
(4) N-Formimino-L-glutamate => N-Formyl-L-glutamate. Reaction R02286.
(5) N-Formyl-L-glutamate => L-Glutamate. Reaction R00525.
- Alternative to steps 4-5: N-Formimino-L-glutamate => L-Glutamate. N-Formimino-L-glutamate + H2O <=> L-Glutamate + Formamide (R02285, EC 3.5.3.8). Catalysed by formiminoglutamase: hutG (MKQ68_15540).

[Further reactions]
- L-Histidine => Hercynine. L-Histidine + 3 S-Adenosyl-L-methionine + H+ <=> Hercynine + 3 S-Adenosyl-L-homocysteine (R01169, EC 2.1.1.44). Catalysed by L-histidine Nalpha-methyltransferase: egtD (MKQ68_25285).
- Imidazole-4-acetaldehyde => Imidazole-4-acetate. Imidazole-4-acetaldehyde + NAD+ + H2O <=> Imidazole-4-acetate + NADH + H+ (R04065, EC 1.2.1.3). Catalysed by aldehyde dehydrogenase (NAD+): MKQ68_00750.

[Modules complete in this genome]
- Histidine biosynthesis, PRPP => histidine (M00026)
- Histidine degradation, histidine => N-formiminoglutamate => glutamate (M00045)
